One subsystem of AGORA2 Rhodococcus rhodochrous ATCC 21198, a genome-scale metabolic model of Rhodococcus rhodochrous ATCC 21198, version 2.01: 56 reactions and 43 genes.

- ATP + Deoxycytidine <=> ADP + dCMP + H+ in the cytosol. deoxycytidine kinase (EC 2.7.1.74), no gene assigned.
- ATP + dCMP <=> ADP + dCDP in the cytosol. Cytidylate Kinase (dCMP) (EC 2.7.4.13, 2.7.4.14, 2.7.4.25), encoded by g.214743.CDS.4468. Rhea 25097; KEGG R01665; MetaNetX MNXR97053.
- ATP + dCDP <=> ADP + dCTP in the cytosol. Nucleoside-Diphosphate Kinase (ATP:dCDP) (EC 2.7.4.6), encoded by g.214743.CDS.918. Rhea 27681; KEGG R02326; MetaNetX MNXR101939.
- AMP + ATP <=> 2 ADP in the cytosol. Adenylate Kinase (EC 2.7.4.3), encoded by g.214743.CDS.5819. Rhea 12976; KEGG R00127; MetaNetX MNXR95450.
- ATP => 3,5-cyclic AMP(1-) + Diphosphate in the cytosol. Adenylate Cyclase (EC 4.6.1.1), encoded by (g.214743.CDS.5417 or g.214743.CDS.5882 or g.214743.CDS.491 or g.214743.CDS.444 or g.214743.CDS.4954) or (g.214743.CDS.5882 or g.214743.CDS.5417 or g.214743.CDS.444 or g.214743.CDS.4954 or g.214743.CDS.491). Rhea 15392; KEGG R00089; MetaNetX MNXR95444.
- 3,5-cyclic AMP(1-) + H2O => AMP + H+ in the cytosol. 3, 5-Cyclic-Nucleotide Phosphodiesterase (EC 3.1.4.17, 3.1.4.53), encoded by g.214743.CDS.3112. Rhea 25280; KEGG R00191; MetaNetX MNXR95886.
- ADPribose + H2O => AMP + 2 H+ + alpha-D-Ribose 5-phosphate in the cytosol. ADPribose Diphosphatase (EC 3.6.1.13), encoded by g.214743.CDS.5616. MetaNetX MNXR95480.
- L-aspartate + GTP + IMP => N6-(1,2-Dicarboxyethyl)-AMP + GDP + 2 H+ + phosphate in the cytosol. Adenylosuccinate Synthase (EC 6.3.4.4), encoded by g.214743.CDS.5690. Rhea 15756; KEGG R01135; MetaNetX MNXR95495.
- H2O + adenosine 3,5-bismonophosphate(4-) => AMP + phosphate in the cytosol. 3, 5-Bisphosphate Nucleotidase (EC 3.1.3.7, 3.1.3.97), no gene assigned. Rhea 10043; KEGG R00188; MetaNetX MNXR96321.
- ATP + Cytidine => ADP + CMP + H+ in the cytosol. ATPcytidine 5-Phosphotransferase (EC 2.7.1.213, 2.7.1.48), encoded by g.214743.CDS.416. Rhea 24677; KEGG R00513; MetaNetX MNXR97041.
- Cytidine + GTP => CMP + GDP + H+ in the cytosol. cytidine kinase (GTP) (EC 2.7.1.213, 2.7.1.48), encoded by g.214743.CDS.416. Rhea 28165; KEGG R00517; MetaNetX MNXR97042.
- ATP + CMP <=> ADP + CDP in the cytosol. Cytidylate Kinase (CMP) (EC 2.7.4.14, 2.7.4.25), encoded by g.214743.CDS.4468. Rhea 11603; KEGG R00512; MetaNetX MNXR97047.
- ATP + CDP <=> ADP + CTP in the cytosol. Nucleoside-Diphosphate Kinase (ATP:CDP) (EC 2.7.4.6), encoded by g.214743.CDS.918. Rhea 25240; KEGG R00570; MetaNetX MNXR101936.
- CDP + Reduced thioredoxin => dCDP + H2O + Oxidized thioredoxin in the cytosol. Ribonucleoside-Diphosphate Reductase (CDP) (EC 1.17.4.1), encoded by g.214743.CDS.2932 and g.214743.CDS.2200 and g.214743.CDS.2021. KEGG R02024; MetaNetX MNXR104064.
- ATP + dGMP <=> ADP + dGDP in the cytosol. Deoxyguanylate Kinase (dGMP:ATP) (EC 2.7.4.12, 2.7.4.13, 2.7.4.8), encoded by g.214743.CDS.4912 or g.214743.CDS.4912. Rhea 12700; KEGG R02090; MetaNetX MNXR97320.
- ATP + dGDP <=> ADP + dGTP in the cytosol. Nucleoside-Diphosphate Kinase (ATP:dGDP) (EC 2.7.4.6), encoded by g.214743.CDS.918. Rhea 27693; KEGG R01857; MetaNetX MNXR96118.
- dGTP + H2O => Deoxyguanosine + triphosphate(5-) in the cytosol. Nucleoside triphosphate tripolyhydrolase (EC 3.1.5.1), encoded by g.214743.CDS.4017. MetaNetX MNXR69563.
- AMP + triphosphate(5-) <=> ADP + Diphosphate in the cytosol. adenylate kinase (Inorganic triphosphate) (EC 2.7.4.3), encoded by g.214743.CDS.5819. MetaNetX MNXR480.
- Deoxyuridine + phosphate <=> 2-Deoxy-D-ribose 1-phosphate + uracil in the cytosol. Deoxyuridine Phosphorylase (EC 2.4.2.1, 2.4.2.2, 2.4.2.3, 2.4.2.4), encoded by g.214743.CDS.4890. Rhea 22827; KEGG R02484; MetaNetX MNXR97818.
- H2O + IMP + NAD+ => H+ + NADH + Xanthosine 5-phosphate in the cytosol. IMP Dehydrogenase (EC 1.1.1.205), encoded by g.214743.CDS.5525 or g.214743.CDS.5768 or g.214743.CDS.4181 or g.214743.CDS.280. Rhea 11711; KEGG R01130; MetaNetX MNXR100830.
- ATP + L-glutamine + H2O + Xanthosine 5-phosphate => AMP + L-glutamate + GMP + 2 H+ + Diphosphate in the cytosol. GMP Synthase (EC 6.3.5.2), encoded by g.214743.CDS.5192. Rhea 11683; KEGG R01231; MetaNetX MNXR100384.
- ATP + GMP <=> ADP + GDP in the cytosol. Guanylate Kinase (GMP:ATP) (EC 2.7.4.8), encoded by g.214743.CDS.4912 or g.214743.CDS.4912. Rhea 20783; KEGG R00332; MetaNetX MNXR100144.
- dATP + GMP <=> dADP + GDP in the cytosol. guanylate kinase (GMPdATP) (EC 2.7.4.8), encoded by g.214743.CDS.4912. MetaNetX MNXR69139.
- ATP + dADP <=> ADP + dATP in the cytosol. Nucleoside-Diphosphate Kinase (ATP:dADP) (EC 2.7.4.6), encoded by g.214743.CDS.918. Rhea 27677; KEGG R01137; MetaNetX MNXR101940.
- ATP + dAMP(2-) <=> ADP + dADP in the cytosol. ATP:AMP Phosphotransferase Ec:2.7.4.11, encoded by g.214743.CDS.5819. MetaNetX MNXR68634.
- GMP + H2O => Guanosine + phosphate in the cytosol. 5-Nucleotidase (GMP) (EC 3.1.3.5), encoded by g.214743.CDS.342. Rhea 27717; KEGG R01227; MetaNetX MNXR100381.
- Guanosine + H2O => Guanine + D-ribose in the cytosol. Guanosine ribohydrolase (EC 3.2.2.1), encoded by g.214743.CDS.4668. MetaNetX MNXR69180.
- Guanosine + H2O + H+ <=> Ammonium + xanthosine in the cytosol. Guanosine Aminohydrolase (EC 3.5.4.15), encoded by g.214743.CDS.2507. KEGG R02145; MetaNetX MNXR105466.
- phosphate + xanthosine <=> alpha-D-Ribose 1-phosphate + Xanthine in the cytosol. Purine-Nucleoside Phosphorylase (Xanthosine) (EC 2.4.2.-, 2.4.2.1), encoded by g.214743.CDS.4890. Rhea 27641; KEGG R02297; MetaNetX MNXR103349.
- Adenosine + phosphate <=> Adenine + alpha-D-Ribose 1-phosphate in the cytosol. Purine-Nucleoside Phosphorylase (Adenosine) (EC 2.4.2.1), encoded by g.214743.CDS.4890. Rhea 27645; KEGG R01561; MetaNetX MNXR103343.
- H2O + xanthosine => D-ribose + Xanthine in the cytosol. Xanthosine hydrolase (EC 3.2.2.8), encoded by g.214743.CDS.4668. MetaNetX MNXR70077.
- H2O + Xanthosine 5-phosphate => phosphate + xanthosine in the cytosol. 5-Nucleotidase (XMP) (EC 3.1.3.5), encoded by g.214743.CDS.342. Rhea 28533; KEGG R02719; MetaNetX MNXR102029.
- H2O + Inosine => Hypoxanthine + D-ribose in the cytosol. Inosine hydrolase (EC 3.2.2.8), encoded by g.214743.CDS.4668. MetaNetX MNXR69281.
- H2O + Hypoxanthine + NAD+ => H+ + NADH + Xanthine in the cytosol. hypoxanthine dehydrogenase (EC 1.17.1.4), encoded by g.214743.CDS.2684 or g.214743.CDS.61 or g.214743.CDS.359. Rhea 24673; KEGG R01768; MetaNetX MNXR100747.
- ATP + GDP <=> ADP + GTP in the cytosol. Nucleoside-Diphosphate Kinase (ATP:GDP) (EC 2.7.4.6), encoded by g.214743.CDS.918. Rhea 27689; KEGG R00330; MetaNetX MNXR96119.
- ATP + UDP <=> ADP + UTP in the cytosol. Nucleoside-Diphosphate Kinase (ATP:UDP) (EC 2.7.4.6), encoded by g.214743.CDS.918. Rhea 25101; KEGG R00156; MetaNetX MNXR101935.
- ATP + Ammonium + UTP => ADP + CTP + 2 H+ + phosphate in the cytosol. CTP Synthase (NH3) (EC 6.3.4.2), encoded by g.214743.CDS.5292 or g.214743.CDS.3806. Rhea 16600; KEGG R00571; MetaNetX MNXR96944.
- Cytidine + UTP => CMP + H+ + UDP in the cytosol. UTPcytidine 5-phosphotransferase (EC 2.7.1.48), encoded by g.214743.CDS.416. MetaNetX MNXR73672.
- dAMP(2-) + H2O => 2-deoxyadenosine + phosphate in the cytosol. 5-Nucleotidase (dAMP) (EC 3.1.3.5, 3.1.3.89), encoded by g.214743.CDS.342. Rhea 29374; KEGG R02088; MetaNetX MNXR102036.
- 2-deoxyadenosine + H2O + H+ => Deoxyinosine + Ammonium in the cytosol. Deoxyadenosine Deaminase (EC 3.5.4.4), encoded by g.214743.CDS.2452 or g.214743.CDS.4213. Rhea 28193; KEGG R02556; MetaNetX MNXR97076.
- AMP + H2O => Adenosine + phosphate in the cytosol. 5-Nucleotidase (AMP) (EC 3.1.3.5), encoded by g.214743.CDS.342. Rhea 29378; KEGG R00183; MetaNetX MNXR102037.
- Adenosine + ATP => ADP + AMP + H+ in the cytosol. Adenosine Kinase (EC 2.7.1.20, 2.7.1.74), encoded by g.214743.CDS.3798 or g.214743.CDS.1901. Rhea 20827; KEGG R00185; MetaNetX MNXR95456.
- dGMP + H2O => Deoxyguanosine + phosphate in the cytosol. 5-Nucleotidase (dGMP) (EC 3.1.3.5, 3.1.3.89), encoded by g.214743.CDS.342. Rhea 29382; KEGG R01968; MetaNetX MNXR102038.
- 3,5-cyclic GMP(1-) + H2O => GMP + H+ in the cytosol. 3, 5-Cyclic-Nucleotide Phosphodiesterase (EC 3.1.4.17, 3.1.4.35), encoded by g.214743.CDS.3112. Rhea 16960; KEGG R01234; MetaNetX MNXR100078.
- ADP + Reduced thioredoxin => dADP + H2O + Oxidized thioredoxin in the cytosol. Ribonucleoside-Diphosphate Reductase (ADP) (EC 1.17.4.1), encoded by g.214743.CDS.2932 and g.214743.CDS.2200 and g.214743.CDS.2021. KEGG R02017; MetaNetX MNXR104060.
- GDP + Reduced thioredoxin => dGDP + H2O + Oxidized thioredoxin in the cytosol. Ribonucleoside-Diphosphate Reductase (GDP) (EC 1.17.4.1), encoded by g.214743.CDS.2932 and g.214743.CDS.2200 and g.214743.CDS.2021. KEGG R02019; MetaNetX MNXR104062.
- Reduced thioredoxin + UDP => dUDP + H2O + Oxidized thioredoxin in the cytosol. Ribonucleoside-Diphosphate Reductase (UDP) (EC 1.17.4.1), encoded by g.214743.CDS.2932 and g.214743.CDS.2200 and g.214743.CDS.2021. KEGG R02018; MetaNetX MNXR104066.
- ATP + dUDP <=> ADP + dUTP in the cytosol. Nucleoside-Diphosphate Kinase (ATP:dUDP) (EC 2.7.4.6), encoded by g.214743.CDS.918. Rhea 28585; KEGG R02331; MetaNetX MNXR101938.
- ATP + dUMP <=> ADP + dUDP in the cytosol. ATP:dUMP Phosphotransferase (EC 3.2.1.18), encoded by g.214743.CDS.3832 or g.214743.CDS.4912. MetaNetX MNXR70065.
- ATP + H+ + sulfate => 5-adenylyl sulfate(2-) + Diphosphate in the cytosol. Sulfate Adenylyltransferase (EC 2.7.7.4), encoded by (g.214743.CDS.732 or g.214743.CDS.4657) or (g.214743.CDS.4246 or g.214743.CDS.129). KEGG R00529; MetaNetX MNXR104240.
- dUMP + 5,10-Methylenetetrahydrofolate => 7,8-Dihydrofolate + dTMP in the cytosol. Thymidylate Synthase (EC 2.1.1.45), encoded by g.214743.CDS.1255. KEGG R02101; MetaNetX MNXR104889.
- ATP + dTMP => ADP + dTDP in the cytosol. DTMP Kinase (EC 2.7.4.12, 2.7.4.13, 2.7.4.9), encoded by g.214743.CDS.5391 or g.214743.CDS.3340. Rhea 13520; KEGG R02094; MetaNetX MNXR97804.
- ATP + dTDP <=> ADP + dTTP in the cytosol. Nucleoside-Diphosphate Kinase (ATP:dTDP) (EC 2.7.4.6), encoded by g.214743.CDS.918. Rhea 27685; KEGG R02093; MetaNetX MNXR101937.
- ATP + UMP <=> ADP + UDP in the cytosol. UMP Kinase (EC 2.7.4.14, 2.7.4.22, 2.7.4.4), encoded by g.214743.CDS.3832 or g.214743.CDS.5819 or g.214743.CDS.4912. KEGG R00158; MetaNetX MNXR105118.
- Cytidine + ITP(3-) => CMP + H+ + IDP(3-) in the cytosol. ITPcytidine 5-phosphotransferase (EC 2.7.4.14), encoded by g.214743.CDS.4468. MetaNetX MNXR73711.
- ATP + IDP(3-) <=> ADP + ITP(3-) in the cytosol. Nucleoside-Diphosphate Kinase (ATP:IDP) (EC 2.7.4.6), encoded by g.214743.CDS.918. Rhea 30350; KEGG R00722; MetaNetX MNXR101941.

Subsystem: Nucleotide interconversion